Pfreii (Penicillium-GEMs): Purine metabolism
Organism: Penicillium freii
13 reactions and 21 genes.
The model file names no subsystems; reactions are grouped by the subsystem or pathway that their identifiers have in BiGG, VMH, KEGG or MetaCyc, so a group may be only a fragment of its pathway.

reaction | equation | compartment | EC | gene rule | PMID
no name _3.1.4.17-RXN | a nucleoside cyclic 3',5'-monophosphate + H2O => H+ (PROTON_CCO-CYTOSOL) + a nucleoside 5'-monophosphate | several | - | KUM60901.1 | -
no name ENZRXN0-8123 | ATP (ATP_CCO-CYTOSOL) + H2O + wound RNA <=> ADP (ADP_CCO-CYTOSOL) + H+ (PROTON_CCO-CYTOSOL) + phosphate (Pi_CCO-CYTOSOL) + an unwound RNA | several | - | KUM56173.1 or KUM57488.1 or KUM58094.1 or KUM58435.1 or KUM58481.1 or KUM59734.1 or KUM59919.1 or KUM63919.1 or KUM64758.1 or KUM65014.1 or KUM66250.1 | -
no name ENZRXN-19615 | H2O + ADP (ADP_CCO-CYTOSOL) <=> H+ (PROTON_CCO-CYTOSOL) + phosphate (Pi_CCO-CYTOSOL) + AMP | several | - | KUM65922.1 | -
no name ENZRXN0-7315 | ITP + H2O <=> H+ (PROTON_CCO-CYTOSOL) + IMP + diphosphate | several | - | KUM62837.1 or KUM64884.1 | -
no name ENZRXN-21414 | GDP + H2O <=> GMP + phosphate (Pi_CCO-CYTOSOL) + H+ (PROTON_CCO-CYTOSOL) | several | - | KUM59127.1 | -
no name ADENYLATECYC-ENZRXN | ATP (ATP_CCO-CYTOSOL) <=> diphosphate + cyclic-AMP | several | - | KUM56863.1 | -
no name ENZRXN0-6155 | H2O + cyclic-AMP => H+ (PROTON_CCO-CYTOSOL) + AMP | several | - | KUM66261.1 | -
no name RXN0-385 | dGTP + H2O => diphosphate + dGMP + H+ (PROTON_CCO-CYTOSOL) | several | - | KUM62837.1 or KUM64884.1 | -
no name RXN-14120 | ATP (ATP_CCO-CYTOSOL) + IDP <=> ITP + ADP (ADP_CCO-CYTOSOL) | several | - | KUM60669.1 | -
no name GUANYLCYC-RXN | GTP <=> diphosphate + cyclic-GMP | several | - | KUM56863.1 | -
no name _35-CYCLIC-GMP-PHOSPHODIESTERASE-RXN | H2O + cyclic-GMP => GMP + H+ (PROTON_CCO-CYTOSOL) | several | - | KUM66261.1 | -
no name ENZRXN-18868 | H2O + a purine ribonucleoside => a purine base + D-ribofuranose | several | - | KUM64472.1 | -
no name DGTPTRIPHYDRO-ENZRXN | dGTP + H2O => PPPi + 2'-deoxyguanosine + H+ (PROTON_CCO-CYTOSOL) | several | - | KUM58731.1 | -

Genes: KUM60901.1, KUM56863.1, KUM66261.1, KUM62837.1, KUM64884.1, KUM56173.1, KUM57488.1, KUM58094.1, KUM58435.1, KUM58481.1, KUM59734.1, KUM59919.1, KUM63919.1, KUM64758.1, KUM65014.1, KUM66250.1, KUM60669.1, KUM65922.1, KUM64472.1, KUM58731.1, KUM59127.1